Organism: Pseudoduganella lurida. Proteins placed by automatic annotation (unreviewed entries).

Sub-pathway: L-threonine from L-aspartate
Step 1 of 5: aspartate kinase (EC 2.7.2.4). Genes: IP91_00945 (A0A562RLG0)
  L-aspartate + ATP = 4-phospho-L-aspartate + ADP [RHEA:23776]
Step 2 of 5: aspartate-semialdehyde dehydrogenase (EC 1.2.1.11). Genes: asd (IP91_04325, A0A562R1G6)
  L-aspartate 4-semialdehyde + phosphate + NADP(+) = 4-phospho-L-aspartate + NADPH + H(+) [RHEA:24284]
Step 4 of 5: homoserine kinase (EC 2.7.1.39). Genes: thrB (IP91_03586, A0A562R3F3)
  L-homoserine + ATP = O-phospho-L-homoserine + ADP + H(+) [RHEA:13985]

Not placed at a step:
Other members. Genes: IP91_02127 (A0A562RB90)

Pathway: L-threonine biosynthesis (amino-acid biosynthesis) in Pseudoduganella lurida.
